MapMan bin: Lipid metabolism > lipid A biosynthesis > UDP-N-acetylglucosamine O-acyltransferase (LpxA)
Species: Anthoceros agrestis
Database: MapMan bin assignment (PLAZA 5.0)
Identifier: 5.6.1
Parent bin: Lipid metabolism > lipid A biosynthesis

Genes assigned to this bin (1):
- AagrBONN_evm.TU.Sc2ySwM_228.1841
